RNA biosynthesis > transcriptional regulation > B3  transcription factor superfamily > transcription factor (LAV-VAL)
Cenchrus purpureus, MapMan bin assignment (PLAZA 5.0)

Identifier: 15.5.5.4
Parent bin: RNA biosynthesis > transcriptional regulation > B3  transcription factor superfamily

Genes assigned to this bin (4):
GWHGAORA005919 GWHGAORA006636 GWHGAORA049968 GWHGAORA049144
